A KEGG organism pathway
Organism: Ignatzschineria rhizosphaerae (Prokaryotes > Bacteria > other Gammaproteobacteria > Ignatzschineria)
Projected from a reference pathway through KEGG orthologs, so not all of it need apply to this organism.
Only part of this genome's gene assignments is listed here.

## Genes
  rpoD (MMG00_07270): RNA polymerase primary sigma factor [K03086]

Name of this pathway: Flagellar assembly - Ignatzschineria rhizosphaerae
KEGG pathway ign02040
Class: Cellular Processes > Cell motility
